A KEGG organism pathway
Organism: Acinetobacter wanghuae (Prokaryotes > Bacteria > other Gammaproteobacteria > Acinetobacter)
Projected from a reference pathway through KEGG orthologs, so not all of it need apply to this organism.

## Reaction sequence 1 (genes listed for only part of it)
1) L-Tyrosine <=> 3-(4-Hydroxyphenyl)pyruvate. L-Tyrosine + 2-Oxoglutarate <=> 3-(4-Hydroxyphenyl)pyruvate + L-Glutamate (R00734, EC 2.6.1.1, 2.6.1.57, 2.6.1.9). Catalysed by aspartate aminotransferase: GFH30_08665; histidinol-phosphate aminotransferase: GFH30_02755, GFH30_08320; aromatic-amino-acid transaminase: GFH30_06785.
2) 3-(4-Hydroxyphenyl)pyruvate => Homogentisate. 3-(4-Hydroxyphenyl)pyruvate + Oxygen <=> Homogentisate + CO2 (R02521, EC 1.13.11.27). Catalysed by 4-hydroxyphenylpyruvate dioxygenase: hppD (GFH30_06775).
3) Homogentisate => 4-Maleylacetoacetate. Reaction R02519. No gene is listed for this step.
4) 4-Maleylacetoacetate <=> 4-Fumarylacetoacetate (R03181, EC 5.2.1.2). Catalysed by maleylacetoacetate isomerase: maiA (GFH30_03395).
5) 4-Fumarylacetoacetate => Acetoacetate + Fumarate. Acetoacetate + Fumarate <=> 4-Fumarylacetoacetate + H2O (R01364, EC 3.7.1.2). Catalysed by fumarylacetoacetase: fahA (GFH30_03400).

## Further reactions
  5-Carboxymethyl-2-hydroxymuconate <=> 5-Carboxy-2-oxohept-3-enedioate (R04379, EC 5.3.3.10). Catalysed by 5-carboxymethyl-2-hydroxymuconate isomerase: GFH30_10240.
  2,5-Dihydroxybenzoate => Maleylpyruvate. 2,5-Dihydroxybenzoate + Oxygen <=> Maleylpyruvate (R02656, EC 1.13.11.4). Catalysed by gentisate 1,2-dioxygenase: GFH30_03350.
  Maleylpyruvate <=> 3-Fumarylpyruvate (R03868, EC 5.2.1.4). Catalysed by maleylpyruvate isomerase: maiA (GFH30_03360).
  3-Fumarylpyruvate => Pyruvate + Fumarate. 3-Fumarylpyruvate + H2O <=> Fumarate + Pyruvate (R01085, EC 3.7.1.20). Catalysed by fumarylpyruvate hydrolase: GFH30_03365.
  Succinate semialdehyde => Succinate. Succinate semialdehyde + NAD+ + H2O <=> Succinate + NADH + H+ (R00713, EC 1.2.1.16). Catalysed by succinate-semialdehyde dehydrogenase / glutarate-semialdehyde dehydrogenase: GFH30_03415.
  Succinate semialdehyde => Succinate. Succinate semialdehyde + NADP+ + H2O <=> Succinate + NADPH + H+ (R00714, EC 1.2.1.16, 1.2.1.79). Catalysed by succinate-semialdehyde dehydrogenase / glutarate-semialdehyde dehydrogenase: GFH30_03415.
  3,4-Dihydroxyphenylethyleneglycol <=> 3,4-Dihydroxymandelaldehyde. 3,4-Dihydroxyphenylethyleneglycol + NAD+ <=> 3,4-Dihydroxymandelaldehyde + NADH + H+ (R04880, EC 1.1.1.1). Catalysed by alcohol dehydrogenase: GFH30_07490, GFH30_09600; S-(hydroxymethyl)glutathione dehydrogenase / alcohol dehydrogenase: GFH30_06790.

This pathway is Tyrosine metabolism - Acinetobacter wanghuae.
KEGG pathway awg00350
Class: Metabolism > Amino acid metabolism
